Carbohydrate metabolism > sucrose metabolism > biosynthesis > cytosolic triose-phosphate isomerase
Setaria viridis, MapMan bin assignment (PLAZA 5.0)

Identifier: 3.1.2.1
Parent bin: Carbohydrate metabolism > sucrose metabolism > biosynthesis

Genes assigned to this bin (2):
- LOC117856538 (triosephosphate isomerase, cytosolic)
- LOC117857273 (triosephosphate isomerase, cytosolic)
